Transport, Inner Membrane in Thermocrispum agreste DSM 44070
Subsystem of EMBL GEMs Thermocrispum agreste DSM 44070, a genome-scale metabolic model of Thermocrispum agreste DSM 44070. It holds 96 reactions and 49 genes.
The model file names no subsystems; reactions are grouped by the subsystem or pathway that their identifiers have in BiGG, VMH, KEGG or MetaCyc, so a group may be only a fragment of its pathway.

reaction | equation | compartment | EC | gene rule | PMID
1,2 diacylglycerol transport via flipping (periplasm to cytoplasm, n-C16:0) | 1,2-Diacyl-sn-glycerol (dihexadecanoyl, n-C16:0) [periplasm] → 1,2-Diacyl-sn-glycerol (dihexadecanoyl, n-C16:0) [cytosol] | several | - | - | -
1,2 diacylglycerol transport via flipping (periplasm to cytoplasm, n-C16:1) | 1,2-Diacyl-sn-glycerol (dihexadec-9-enoyl, n-C16:1) [periplasm] → 1,2-Diacyl-sn-glycerol (dihexadec-9-enoyl, n-C16:1) [cytosol] | several | - | - | -
1,2 diacylglycerol transport via flipping (periplasm to cytoplasm, n-C18:0) | 1,2-Diacyl-sn-glycerol (dioctadecanoyl, n-C18:0) [periplasm] → 1,2-Diacyl-sn-glycerol (dioctadecanoyl, n-C18:0) [cytosol] | several | - | - | -
1,2 diacylglycerol transport via flipping (periplasm to cytoplasm, n-C18:1) | 1,2-Diacyl-sn-glycerol (dioctadec-11-enoyl, n-C18:1) [periplasm] → 1,2-Diacyl-sn-glycerol (dioctadec-11-enoyl, n-C18:1) [cytosol] | several | - | - | -
2-Acyl-sn-glycero-3-phosphoethanolamine (n-C12:0) transporter via facilitated diffusion (periplasm) | 2-Acyl-sn-glycero-3-phosphoethanolamine (n-C12:0) [periplasm] → 2-Acyl-sn-glycero-3-phosphoethanolamine (n-C12:0) [cytosol] | several | - | - | -
2-Acyl-sn-glycero-3-phosphoethanolamine (n-C14:0) transporter via facilitated diffusion (periplasm) | 2-Acyl-sn-glycero-3-phosphoethanolamine (n-C14:0) [periplasm] → 2-Acyl-sn-glycero-3-phosphoethanolamine (n-C14:0) [cytosol] | several | - | - | -
2-Acyl-sn-glycero-3-phosphoethanolamine (n-C14:1) transporter via facilitated diffusion (periplasm) | 2-Acyl-sn-glycero-3-phosphoethanolamine (n-C14:1) [periplasm] → 2-Acyl-sn-glycero-3-phosphoethanolamine (n-C14:1) [cytosol] | several | - | - | -
2-Acyl-sn-glycero-3-phosphoethanolamine (n-C16:0) transporter via facilitated diffusion (periplasm) | 2-Acyl-sn-glycero-3-phosphoethanolamine (n-C16:0) [periplasm] → 2-Acyl-sn-glycero-3-phosphoethanolamine (n-C16:0) [cytosol] | several | - | - | -
2-Acyl-sn-glycero-3-phosphoethanolamine (n-C16:1) transporter via facilitated diffusion (periplasm) | 2-Acyl-sn-glycero-3-phosphoethanolamine (n-C16:1) [periplasm] → 2-Acyl-sn-glycero-3-phosphoethanolamine (n-C16:1) [cytosol] | several | - | - | -
2-Acyl-sn-glycero-3-phosphoethanolamine (n-C18:0) transporter via facilitated diffusion (periplasm) | 2-Acyl-sn-glycero-3-phosphoethanolamine (n-C18:0) [periplasm] → 2-Acyl-sn-glycero-3-phosphoethanolamine (n-C18:0) [cytosol] | several | - | - | -
2-Acyl-sn-glycero-3-phosphoethanolamine (n-C18:1) transporter via facilitated diffusion (periplasm) | 2-Acyl-sn-glycero-3-phosphoethanolamine (n-C18:1) [periplasm] → 2-Acyl-sn-glycero-3-phosphoethanolamine (n-C18:1) [cytosol] | several | - | - | -
2-Acyl-sn-glycero-3-phosphoglycerol (n-C16:0) transporter via facilitated diffusion (periplasm) | 2-Acyl-sn-glycero-3-phosphoglycerol (n-C16:0) [periplasm] → 2-Acyl-sn-glycero-3-phosphoglycerol (n-C16:0) [cytosol] | several | - | - | -
2-Acyl-sn-glycero-3-phosphoglycerol (n-C18:0) transporter via facilitated diffusion (periplasm) | 2-Acyl-sn-glycero-3-phosphoglycerol (n-C18:0) [periplasm] → 2-Acyl-sn-glycero-3-phosphoglycerol (n-C18:0) [cytosol] | several | - | - | -
2DHGLCNkt tpp | H+ [periplasm] + 2-Dehydro-D-gluconate [periplasm] → H+ [cytosol] + 2-Dehydro-D-gluconate [cytosol] | several | - | - | -
H+/Isovalerate symport (periplasm) | H+ [periplasm] + 3-Methylbutanoic acid [periplasm] → H+ [cytosol] + 3-Methylbutanoic acid [cytosol] | several | - | WP_028847908.1 or WP_028847910.1 | -
Na+/Isovalerate symport (periplasm) | Sodium [periplasm] + 3-Methylbutanoic acid [periplasm] → Sodium [cytosol] + 3-Methylbutanoic acid [cytosol] | several | - | WP_028847908.1 or WP_028847910.1 | -
4 hydroxyphenylacetate transport in via proton symport periplasm | H+ [periplasm] + 4-Hydroxyphenylacetate [periplasm] → H+ [cytosol] + 4-Hydroxyphenylacetate [cytosol] | several | - | WP_038045432.1 or WP_051309368.1 | -
4-hydroxy-L-threonine transport | H+ [periplasm] + 4-Hydroxy-L-threonine [periplasm] ⇌ 4-Hydroxy-L-threonine [cytosol] + H+ [cytosol] | several | - | - | -
5-Dehydro-D-gluconate transport via proton symport, reversible (periplasm) | 5-Dehydro-D-gluconate [periplasm] + H+ [periplasm] ⇌ 5-Dehydro-D-gluconate [cytosol] + H+ [cytosol] | several | - | WP_028847840.1 | -
Acetate reversible transport via proton symport (periplasm) | Acetate [periplasm] + H+ [periplasm] ⇌ Acetate [cytosol] + H+ [cytosol] | several | - | WP_028847908.1 or WP_028847910.1 | -
Na+/Acetate symport (periplasm) | Acetate [periplasm] + Sodium [periplasm] ⇌ Acetate [cytosol] + Sodium [cytosol] | several | - | WP_028847908.1 or WP_028847910.1 or WP_038045424.1 | -
D-alanyl-D-alanine (DalaDala) transport via ABC system (periplasm) | ATP [cytosol] + H2O [cytosol] + D-Alanyl-D-alanine [periplasm] → ADP [cytosol] + D-Alanyl-D-alanine [cytosol] + H+ [cytosol] + Phosphate [cytosol] | several | - | WP_028847670.1 and WP_028848462.1 and WP_028848493.1 and WP_028848494.1 and WP_028848496.1 | -
L-aspartate transport in via proton symport (periplasm) | L-Aspartate [periplasm] + H+ [periplasm] → L-Aspartate [cytosol] + H+ [cytosol] | several | - | WP_028848868.1 | -
Butyrate transport via proton symport, reversible (periplasm) | Butyrate (n-C4:0) [periplasm] + H+ [periplasm] ⇌ Butyrate (n-C4:0) [cytosol] + H+ [cytosol] | several | - | WP_028847908.1 or WP_028847910.1 | -
Butyrate transport via sodium symport (periplasm) | Butyrate (n-C4:0) [periplasm] + Sodium [periplasm] → Butyrate (n-C4:0) [cytosol] + Sodium [cytosol] | several | - | WP_028847908.1 or WP_028847910.1 | -
Cellobiose transport via PEPPyr PTS | Phosphoenolpyruvate [cytosol] + Cellobiose [extracellular space] → Pyruvate [cytosol] + 6pgg c [cytosol] | several | - | - | -
Pyruvate reversible transport via proton symport (periplasm) | H+ [periplasm] + Pyruvate [periplasm] ⇌ H+ [cytosol] + Pyruvate [cytosol] | several | - | WP_028847908.1 or WP_028847910.1 | -
L-Cysteinylglycine (Cys-Gly) transport via ABC system (periplasm) | ATP [cytosol] + H2O [cytosol] + Cys-Gly [periplasm] → ADP [cytosol] + Cys-Gly [cytosol] + H+ [cytosol] + Phosphate [cytosol] | several | - | WP_028847670.1 and WP_028848462.1 and WP_028848493.1 and WP_028848494.1 and WP_028848496.1 | -
Choline transport via ABC system (periplasm) | ATP [cytosol] + H2O [cytosol] + Choline [periplasm] → ADP [cytosol] + Choline [cytosol] + H+ [cytosol] + Phosphate [cytosol] | several | - | WP_028846625.1 and WP_051309728.1 and WP_051309860.1 | -
Choline transport via proton symport (periplasm) | Choline [periplasm] + H+ [periplasm] → Choline [cytosol] + H+ [cytosol] | several | - | WP_028848487.1 or WP_084609168.1 | -
L-carnitine transport via ABC system (periplasm) | ATP [cytosol] + H2O [cytosol] + L-Carnitine [periplasm] → ADP [cytosol] + L-Carnitine [cytosol] + H+ [cytosol] + Phosphate [cytosol] | several | - | WP_028846625.1 and WP_051309728.1 and WP_051309860.1 | -
L-carnitine outward transport (H+ antiport) | L-Carnitine [periplasm] + H+ [periplasm] ⇌ L-Carnitine [cytosol] + H+ [cytosol] | several | - | WP_084608911.1 | -
D-carnitine outward transport (H+ antiport) | D-Carnitine [periplasm] + H+ [periplasm] ⇌ D-Carnitine [cytosol] + H+ [cytosol] | several | - | WP_084608911.1 | -
Crotonobetaine transport via ABC system (periplasm) | ATP [cytosol] + H2O [cytosol] + Crotonobetaine [periplasm] → ADP [cytosol] + Crotonobetaine [cytosol] + H+ [cytosol] + Phosphate [cytosol] | several | - | - | -
Cronobetaine outward transport (H+ antiport) | Crotonobetaine [periplasm] + H+ [periplasm] ⇌ Crotonobetaine [cytosol] + H+ [cytosol] | several | - | WP_084608911.1 | -
L-cysteine export via facilitated transport | L-Cysteine [cytosol] → L-Cysteine [periplasm] | several | - | WP_028848499.1 | -
D-arabinose transport via proton antiport (periplasm) | H+ [periplasm] + D Arabinose [cytosol] → H+ [cytosol] + D Arabinose [periplasm] | several | - | WP_028847306.1 | -
1-deoxy-d-xyluose transport | H+ [periplasm] + 1-deoxy-D-xylulose [periplasm] → 1-deoxy-D-xylulose [cytosol] + H+ [cytosol] | several | - | - | -
Iron (III) transport via ABC system (GTP) (periplasm) | GTP [cytosol] + H2O [cytosol] + Fe3+ [periplasm] → Fe3+ [cytosol] + GDP [cytosol] + H+ [cytosol] + Phosphate [cytosol] | several | - | WP_028848158.1 | -
Enterochelin transport2 via ABC system periplasm | ATP [cytosol] + Enterochelin [cytosol] + H2O [cytosol] → ADP [cytosol] + H+ [cytosol] + Phosphate [cytosol] + Enterochelin [periplasm] | several | - | WP_038045022.1 | -
Enterochelin transport (secretion) | Enterochelin [cytosol] + H+ [periplasm] → H+ [cytosol] + Enterochelin [periplasm] | several | - | WP_028847603.1 or WP_084609137.1 | -
D-galactose transport in via proton symport (periplasm) | D-Galactose [periplasm] + H+ [periplasm] → D-Galactose [cytosol] + H+ [cytosol] | several | - | - | -
D-gluconate transport via proton symport, reversible (periplasm) | D-Gluconate [periplasm] + H+ [periplasm] ⇌ D-Gluconate [cytosol] + H+ [cytosol] | several | - | WP_028847840.1 | -
L-glutamate transport via proton symport, reversible (periplasm) | L-Glutamate [periplasm] + H+ [periplasm] ⇌ L-Glutamate [cytosol] + H+ [cytosol] | several | - | WP_028848868.1 | -
Glycine betaine transport via ABC system (periplasm) | ATP [cytosol] + H2O [cytosol] + Glycine betaine [periplasm] → ADP [cytosol] + Glycine betaine [cytosol] + H+ [cytosol] + Phosphate [cytosol] | several | - | WP_028846625.1 and WP_051309728.1 and WP_051309860.1 | -
Glycine betaine transport via proton symport (periplasm) | Glycine betaine [periplasm] + H+ [periplasm] → Glycine betaine [cytosol] + H+ [cytosol] | several | - | WP_084608911.1 | -
Glycolate transport via proton symport, reversible (periplasm) | Glycolate [periplasm] + H+ [periplasm] ⇌ Glycolate [cytosol] + H+ [cytosol] | several | - | - | -
Glycolate transport via sodium symport (periplasm) | Glycolate [periplasm] + Sodium [periplasm] → Glycolate [cytosol] + Sodium [cytosol] | several | - | WP_028847908.1 or WP_038045424.1 | -
Reduced glutathione via ABC system (periplasm) | ATP [cytosol] + H2O [cytosol] + Reduced glutathione [periplasm] → ADP [cytosol] + Reduced glutathione [cytosol] + H+ [cytosol] + Phosphate [cytosol] | several | - | (WP_028845979.1 and WP_028848462.1 and WP_028848463.1 and WP_084608737.1) or (WP_028846711.1 and WP_028848462.1 and WP_028848463.1 and WP_084608737.1) or (WP_028846711.1 and WP_028848463.1 and WP_028848495.1 and WP_084608737.1) | -
H2O transport via diffusion (periplasm) | H2O [periplasm] ⇌ H2O [cytosol] | several | - | none (spontaneous) | -
Hexanoate transport via proton symport, reversible (periplasm) | H+ [periplasm] + Hexanoate (n-C6:0) [periplasm] ⇌ H+ [cytosol] + Hexanoate (n-C6:0) [cytosol] | several | - | - | -
L-idonate transport via proton symport, reversible (periplasm) | H+ [periplasm] + L-Idonate [periplasm] ⇌ H+ [cytosol] + L-Idonate [cytosol] | several | 3.6.3 | WP_028847840.1 | -
L-isoleucine transport via ABC system (periplasm) | ATP [cytosol] + H2O [cytosol] + L-Isoleucine [periplasm] → ADP [cytosol] + H+ [cytosol] + L-Isoleucine [cytosol] + Phosphate [cytosol] | several | - | (WP_028846561.1 and WP_028848418.1 and WP_038044477.1 and WP_051309656.1 and WP_084608923.1) or (WP_028846563.1 and WP_028848416.1 and WP_038044477.1 and WP_051309656.1 and WP_084608923.1) | -
L-isoleucine reversible transport via proton symport (periplasm) | H+ [periplasm] + L-Isoleucine [periplasm] ⇌ H+ [cytosol] + L-Isoleucine [cytosol] | several | - | - | -
L-leucine transport via ABC system (periplasm) | ATP [cytosol] + H2O [cytosol] + L-Leucine [periplasm] → ADP [cytosol] + H+ [cytosol] + L-Leucine [cytosol] + Phosphate [cytosol] | several | - | (WP_028848416.1 and WP_028848418.1 and WP_051309656.1 and WP_084608923.1) or (WP_028846561.1 and WP_028848418.1 and WP_038044477.1 and WP_051309656.1 and WP_084608923.1) or (WP_028846563.1 and WP_028848416.1 and WP_038044477.1 and WP_051309656.1 and WP_084608923.1) or (WP_028848416.1 and WP_028848418.1 and WP_038044477.1 and WP_051309656.1 and WP_084608923.1) | -
Oxaloacetate transport via proton symport 2 H  periplasm | 2 H+ [periplasm] + Oxaloacetate [periplasm] → 2 H+ [cytosol] + Oxaloacetate [cytosol] | several | - | WP_084609264.1 | -
Phosphatidate transport via ABC system (n-C16:0, periplasm) | ATP [cytosol] + H2O [cytosol] + 1,2-dihexadecanoyl-sn-glycerol 3-phosphate [cytosol] → ADP [cytosol] + H+ [cytosol] + Phosphate [cytosol] + 1,2-dihexadecanoyl-sn-glycerol 3-phosphate [periplasm] | several | - | WP_028846107.1 | -
Phosphatidate transport via ABC system (n-C16:1, periplasm) | ATP [cytosol] + H2O [cytosol] + 1,2-dihexadec-9-enoyl-sn-glycerol 3-phosphate [cytosol] → ADP [cytosol] + H+ [cytosol] + Phosphate [cytosol] + 1,2-dihexadec-9-enoyl-sn-glycerol 3-phosphate [periplasm] | several | - | WP_028846107.1 | -
Phosphatidate transport via ABC system (n-C18:0, periplasm) | ATP [cytosol] + H2O [cytosol] + 1,2-dioctadecanoyl-sn-glycerol 3-phosphate [cytosol] → ADP [cytosol] + H+ [cytosol] + Phosphate [cytosol] + 1,2-dioctadecanoyl-sn-glycerol 3-phosphate [periplasm] | several | - | WP_028846107.1 | -
Phosphatidate transport via ABC system (n-C18:1, periplasm) | ATP [cytosol] + H2O [cytosol] + 1,2-dioctadec-11-enoyl-sn-glycerol 3-phosphate [cytosol] → ADP [cytosol] + H+ [cytosol] + Phosphate [cytosol] + 1,2-dioctadec-11-enoyl-sn-glycerol 3-phosphate [periplasm] | several | - | WP_028846107.1 | -
Phenylacetic acid transport via sodium symport MSF | Sodium [periplasm] + Phenylacetic acid [periplasm] ⇌ Sodium [cytosol] + Phenylacetic acid [cytosol] | several | - | - | -
Phosphatidylethanolamine transport via ABC system (n-C12:0, periplasm) | ATP [cytosol] + H2O [cytosol] + Phosphatidylethanolamine (didodecanoyl, n-C12:0) [cytosol] → ADP [cytosol] + H+ [cytosol] + Phosphate [cytosol] + Phosphatidylethanolamine (didodecanoyl, n-C12:0) [periplasm] | several | - | WP_028846107.1 or WP_084609104.1 | -
Phosphatidylethanolamine transport via ABC system (n-C14:0, periplasm) | ATP [cytosol] + H2O [cytosol] + Phosphatidylethanolamine (ditetradecanoyl, n-C14:0) [cytosol] → ADP [cytosol] + H+ [cytosol] + Phosphate [cytosol] + Phosphatidylethanolamine (ditetradecanoyl, n-C14:0) [periplasm] | several | - | WP_028846107.1 | -
Phosphatidylethanolamine transport via ABC system (n-C14:1, periplasm) | ATP [cytosol] + H2O [cytosol] + Phosphatidylethanolamine (ditetradec-7-enoyl, n-C14:1) [cytosol] → ADP [cytosol] + H+ [cytosol] + Phosphate [cytosol] + Phosphatidylethanolamine (ditetradec-7-enoyl, n-C14:1) [periplasm] | several | - | WP_028846107.1 | -
Phosphatidylethanolamine transport via ABC system (n-C16:0, periplasm) | ATP [cytosol] + H2O [cytosol] + Phosphatidylethanolamine (dihexadecanoyl, n-C16:0) [cytosol] → ADP [cytosol] + H+ [cytosol] + Phosphate [cytosol] + Phosphatidylethanolamine (dihexadecanoyl, n-C16:0) [periplasm] | several | - | WP_028846107.1 or WP_084609104.1 | -
Phosphatidylethanolamine transport via ABC system (n-C16:1, periplasm) | ATP [cytosol] + H2O [cytosol] + Phosphatidylethanolamine (dihexadec-9enoyl, n-C16:1) [cytosol] → ADP [cytosol] + H+ [cytosol] + Phosphate [cytosol] + Phosphatidylethanolamine (dihexadec-9enoyl, n-C16:1) [periplasm] | several | - | WP_028846107.1 or WP_084609104.1 | -
Phosphatidylethanolamine transport via ABC system (n-C18:0, periplasm) | ATP [cytosol] + H2O [cytosol] + Phosphatidylethanolamine (dioctadecanoyl, n-C18:0) [cytosol] → ADP [cytosol] + H+ [cytosol] + Phosphate [cytosol] + Phosphatidylethanolamine (dioctadecanoyl, n-C18:0) [periplasm] | several | - | WP_028846107.1 or WP_084609104.1 | -
Phosphatidylethanolamine transport via ABC system (n-C18:1, periplasm) | ATP [cytosol] + H2O [cytosol] + Phosphatidylethanolamine (dioctadec-11-enoyl, n-C18:1) [cytosol] → ADP [cytosol] + H+ [cytosol] + Phosphate [cytosol] + Phosphatidylethanolamine (dioctadec-11-enoyl, n-C18:1) [periplasm] | several | - | WP_028846107.1 or WP_084609104.1 | -
Phosphatidylglycerol transport via ABC system (n-C16:0, periplasm) | ATP [cytosol] + H2O [cytosol] + Phosphatidylglycerol (dihexadecanoyl, n-C16:0) [cytosol] → ADP [cytosol] + H+ [cytosol] + Phosphate [cytosol] + Phosphatidylglycerol (dihexadecanoyl, n-C16:0) [periplasm] | several | - | WP_028846107.1 | -
Phosphatidylglycerol transport via ABC system (n-C18:0, periplasm) | ATP [cytosol] + H2O [cytosol] + Phosphatidylglycerol (dioctadecanoyl, n-C18:0) [cytosol] → ADP [cytosol] + H+ [cytosol] + Phosphate [cytosol] + Phosphatidylglycerol (dioctadecanoyl, n-C18:0) [periplasm] | several | - | WP_028846107.1 | -
Phosphatidylglycerophosphate transport via ABC system (n-C16:0, periplasm) | ATP [cytosol] + H2O [cytosol] + Phosphatidylglycerophosphate (dihexadecanoyl, n-C16:0) [cytosol] → ADP [cytosol] + H+ [cytosol] + Phosphate [cytosol] + Phosphatidylglycerophosphate (dihexadecanoyl, n-C16:0) [periplasm] | several | - | WP_028846107.1 or WP_084609104.1 | -
Protoheme transport via ABC system (periplasm) | ATP [cytosol] + H2O [cytosol] + Protoheme [cytosol] → ADP [cytosol] + H+ [cytosol] + Phosphate [cytosol] + Protoheme [periplasm] | several | 3.6.3.41 | - | -
Inorganic diphosphatase (one proton translocation) (periplasm) | H2O [cytosol] + Diphosphate [cytosol] → 2 Phosphate [cytosol] + H+ [periplasm] | several | 3.6.1.1 | WP_028848542.1 | -
H+/Propionate symporter (periplasm) | H+ [periplasm] + Propionate (n-C3:0) [periplasm] → H+ [cytosol] + Propionate (n-C3:0) [cytosol] | several | - | WP_028847908.1 or WP_028847910.1 | -
Na+/Propionate symporter (periplasm) | Sodium [periplasm] + Propionate (n-C3:0) [periplasm] → Sodium [cytosol] + Propionate (n-C3:0) [cytosol] | several | - | WP_028847908.1 or WP_028847910.1 | -
L-proline transport via ABC system (periplasm) | ATP [cytosol] + H2O [cytosol] + L-Proline [periplasm] → ADP [cytosol] + H+ [cytosol] + Phosphate [cytosol] + L-Proline [cytosol] | several | - | WP_028846625.1 and WP_051309728.1 and WP_051309860.1 | -
L-proline reversible transport via proton symport (periplasm) | H+ [periplasm] + L-Proline [periplasm] ⇌ H+ [cytosol] + L-Proline [cytosol] | several | - | WP_084608911.1 | -
L-Prolinylglycine (Pro-Gly) transport via ABC system (periplasm) | ATP [cytosol] + H2O [cytosol] + L-Prolinylglycine [periplasm] → ADP [cytosol] + H+ [cytosol] + Phosphate [cytosol] + L-Prolinylglycine [cytosol] | several | - | WP_028847670.1 and WP_028848462.1 and WP_028848493.1 and WP_028848494.1 and WP_028848496.1 | -
Putrescine transport in via proton symport | H+ [periplasm] + Putrescine [periplasm] → H+ [cytosol] + Putrescine [cytosol] | several | - | WP_084608998.1 | -
Pyridoxamine import | Pyridoxamine [periplasm] → Pyridoxamine [cytosol] | several | - | - | -
Pyruvate transport via sodium symport | Sodium [periplasm] + Pyruvate [periplasm] → Sodium [cytosol] + Pyruvate [cytosol] | several | - | WP_028847908.1 or WP_028847910.1 | -
D-ribose transport via ABC system (periplasm) | ATP [cytosol] + H2O [cytosol] + D-Ribose [periplasm] → ADP [cytosol] + H+ [cytosol] + Phosphate [cytosol] + D-Ribose [cytosol] | several | 3.6.3.17 | WP_084609220.1 | -
Salmochelin S4 transport via ABC system periplasm | ATP [cytosol] + H2O [cytosol] + Salmochelin-S4 [cytosol] → ADP [cytosol] + H+ [cytosol] + Phosphate [cytosol] + Salmochelin-S4 [periplasm] | several | - | WP_038045022.1 | -
Shikimate transport in via proton symport (periplasm) | H+ [periplasm] + Shikimate [periplasm] → H+ [cytosol] + Shikimate [cytosol] | several | - | WP_028847360.1 or WP_084609322.1 | -
Spermidine transport out via proton antiport (periplasm) | Spermidine [cytosol] + H+ [periplasm] → H+ [cytosol] + Spermidine [periplasm] | several | - | WP_028847466.1 | -
D Tartrate facilitated transport periplasm | D-tartrate [periplasm] ⇌ D-tartrate [cytosol] | several | - | - | -
L-valine transport via ABC system (periplasm) | ATP [cytosol] + H2O [cytosol] + L-Valine [periplasm] → ADP [cytosol] + H+ [cytosol] + Phosphate [cytosol] + L-Valine [cytosol] | several | - | (WP_028846561.1 and WP_028848418.1 and WP_038044477.1 and WP_051309656.1 and WP_084608923.1) or (WP_028846563.1 and WP_028848416.1 and WP_038044477.1 and WP_051309656.1 and WP_084608923.1) | -
L-valine reversible transport via proton symport (periplasm) | H+ [periplasm] + L-Valine [periplasm] ⇌ H+ [cytosol] + L-Valine [cytosol] | several | - | - | -
L-arginine transport via ABC system (periplasm) | ATP [cytosol] + H2O [cytosol] + L-Arginine [periplasm] → ADP [cytosol] + L-Arginine [cytosol] + H+ [cytosol] + Phosphate [cytosol] | several | 3.6.3.21 | WP_028846975.1 and WP_038044664.1 | -
L-arginine transport out via proton antiport (cytoplasm to periplasm) | L-Arginine [cytosol] + H+ [periplasm] → H+ [cytosol] + L-Arginine [periplasm] | several | - | WP_028847252.1 | -
Iron (II) transport via ABC system (GTP) (periplasm) | GTP [cytosol] + H2O [cytosol] + Fe2+ [periplasm] → Fe2+ [cytosol] + GDP [cytosol] + H+ [cytosol] + Phosphate [cytosol] | several | - | WP_028848158.1 | -
Iron(II) transport out via antiport (periplasm) | Fe2+ [cytosol] + H+ [periplasm] + Potassium [periplasm] → H+ [cytosol] + Potassium [cytosol] + Fe2+ [periplasm] | several | - | - | -
L-lysine transport via ABC system (periplasm) | ATP [cytosol] + H2O [cytosol] + L-Lysine [periplasm] → ADP [cytosol] + H+ [cytosol] + L-Lysine [cytosol] + Phosphate [cytosol] | several | 3.6.3.21 | WP_028846975.1 and WP_038044664.1 | -
L-lysine transport out via proton antiport (cytoplasm to periplasm) | L-Lysine [cytosol] + H+ [periplasm] → H+ [cytosol] + L-Lysine [periplasm] | several | - | WP_028846144.1 or WP_028847252.1 | -
L-threonine transport via ABC system (periplasm) | ATP [cytosol] + H2O [cytosol] + L-Threonine [periplasm] → ADP [cytosol] + H+ [cytosol] + Phosphate [cytosol] + L-Threonine [cytosol] | several | - | (WP_028846561.1 and WP_028848418.1 and WP_038044477.1 and WP_051309656.1 and WP_084608923.1) or (WP_028846563.1 and WP_028848416.1 and WP_038044477.1 and WP_051309656.1 and WP_084608923.1) | -
L-threonine efflux transport via proton antiport (periplasm) | L-Threonine [cytosol] + H+ [periplasm] → H+ [cytosol] + L-Threonine [periplasm] | several | - | WP_084609264.1 | -

Genes: WP_028847908.1, WP_028847910.1, WP_038045432.1, WP_051309368.1, WP_028847840.1, WP_038045424.1, WP_028847670.1, WP_028848462.1, WP_028848493.1, WP_028848494.1, WP_028848496.1, WP_028846975.1, WP_038044664.1, WP_028847252.1, WP_028848868.1, WP_028846625.1, WP_051309728.1, WP_051309860.1, WP_028848487.1, WP_084609168.1, WP_084608911.1, WP_028848499.1, WP_028847306.1, WP_028848158.1, WP_038045022.1, WP_028847603.1, WP_084609137.1, WP_028845979.1, WP_028848463.1, WP_084608737.1, WP_028846711.1, WP_028848495.1, WP_028846561.1, WP_028848418.1, WP_038044477.1, WP_051309656.1, WP_084608923.1, WP_028846563.1, WP_028848416.1, WP_028846144.1, WP_084609264.1, WP_028846107.1, WP_084609104.1, WP_028848542.1, WP_084608998.1, WP_084609220.1, WP_028847360.1, WP_084609322.1, WP_028847466.1